A KEGG organism pathway
Organism: Nocardia otitidiscaviarum (Prokaryotes > Bacteria > Actinomycetota > Nocardia)
Projected from a reference pathway through KEGG orthologs, so not all of it need apply to this organism.

Reaction sequence 1 (genes listed for only part of it):
1. D-Glucose 1-phosphate => UDP-glucose. UTP + D-Glucose 1-phosphate <=> Diphosphate + UDP-glucose (R00289, EC 2.7.7.9). Catalysed by UTP--glucose-1-phosphate uridylyltransferase: FOH10_01305, FOH10_08530.
2. UDP-glucose => Amylose. UDP-glucose + Amylose <=> UDP + Amylose (R00292, EC 2.4.1.11). Catalysed by glycogen synthase: FOH10_22140.
3. From the substrate of step 1: D-Glucose 1-phosphate => ADP-glucose. ATP + D-Glucose 1-phosphate <=> Diphosphate + ADP-glucose (R00948, EC 2.7.7.27). Catalysed by glucose-1-phosphate adenylyltransferase: glgC (FOH10_03020).
4. ADP-glucose => Amylose. Reaction R02421. No gene is listed for this step.
5. Amylose <=> Starch (R02110, EC 2.4.1.18). Catalysed by 1,4-alpha-glucan branching enzyme: glgB (FOH10_24875); 1,4-alpha-glucan branching enzyme: FOH10_22135.

Reaction sequence 2 (genes listed for only part of it):
1. D-Glucose 1-phosphate => ADP-glucose. Reaction R00948 (glgC), as in step 3 of reaction sequence 1.
2. ADP-glucose => Amylose. Reaction R02421. No gene is listed for this step.
3. Amylose => Starch. Reaction R02110 (glgB, FOH10_22135), as in step 5 of reaction sequence 1.
4. Starch => Maltodextrin. Starch + n H2O <=> (n+1) Maltodextrin (R11261, EC 3.2.1.68). Catalysed by isoamylase: glgX (FOH10_08675).
5. Maltodextrin <=> 1-alpha-D-[(1->4)-alpha-D-Glucosyl](n-1)-alpha-D-glucopyranoside (R01824, EC 5.4.99.15). Catalysed by (1->4)-alpha-D-glucan 1-alpha-D-glucosylmutase: treY (FOH10_08670).
6. 1-alpha-D-[(1->4)-alpha-D-Glucosyl](n-1)-alpha-D-glucopyranoside => alpha,alpha-Trehalose. Reaction R11256. No gene is listed for this step.

Reaction sequence 3:
1. Starch => D-Glucose 1-phosphate. Starch + Orthophosphate <=> Amylose + D-Glucose 1-phosphate (R02111, EC 2.4.1.1). Catalysed by glycogen phosphorylase: FOH10_24855.
2. D-Glucose 1-phosphate <=> D-Glucose 6-phosphate (R08639, EC 5.4.2.2). Catalysed by phosphoglucomutase: FOH10_05155.

Further reactions:
* D-Glucose 1-phosphate => CDP-glucose. CTP + D-Glucose 1-phosphate <=> Diphosphate + CDP-glucose (R00956, EC 2.7.7.33). Catalysed by glucose-1-phosphate cytidylyltransferase: FOH10_11485.
* D-Glucose => D-Glucose 6-phosphate. ATP + D-Glucose <=> ADP + D-Glucose 6-phosphate (R00299, EC 2.7.1.2). Catalysed by glucokinase: FOH10_04440; glucokinase: FOH10_34460, FOH10_08295.
* alpha,alpha-Trehalose => D-Glucose. alpha,alpha-Trehalose + H2O <=> 2 D-Glucose (R00010, EC 3.2.1.28). Catalysed by alpha,alpha-trehalase: otsB (FOH10_14880); alpha,alpha-trehalase: FOH10_22390.
* alpha,alpha-Trehalose => D-Glucose + beta-D-Glucose 1-phosphate. alpha,alpha-Trehalose + Orthophosphate <=> D-Glucose + beta-D-Glucose 1-phosphate (R02727, EC 2.4.1.64). Catalysed by alpha,alpha-trehalose phosphorylase: FOH10_10595.
* D-Glucose 6-phosphate <=> D-Fructose 6-phosphate (R00771, EC 5.3.1.9). Catalysed by glucose-6-phosphate isomerase: FOH10_01080.
* UDP-glucose + D-Glucose 6-phosphate => alpha,alpha'-Trehalose 6-phosphate. UDP-glucose + alpha-D-Glucose 6-phosphate <=> UDP + alpha,alpha'-Trehalose 6-phosphate (R02737, EC 2.4.1.15). Catalysed by trehalose 6-phosphate synthase: FOH10_28355.
* alpha,alpha-Trehalose => alpha,alpha'-Trehalose 6-phosphate. alpha,alpha-Trehalose + Protein N(pi)-phospho-L-histidine <=> alpha,alpha'-Trehalose 6-phosphate + Protein histidine (R02780, EC 2.7.1.201). Catalysed by sugar PTS system EIIA component: FOH10_16745.
* D-Glucose 1-phosphate + ADP-glucose => alpha-Maltose 1-phosphate. ADP-glucose + D-Glucose 1-phosphate <=> ADP + alpha-Maltose 1-phosphate (R11530, EC 2.4.1.342). Catalysed by alpha-maltose-1-phosphate synthase: glgA (FOH10_03025).
* alpha-Maltose 1-phosphate => Amylose. alpha-Maltose 1-phosphate + Amylose(n) <=> Orthophosphate + Amylose(n+2) (R09994, EC 2.4.99.16). Catalysed by starch synthase (maltosyl-transferring): FOH10_24865.
* Cellobiose => D-Glucose. Cellobiose + H2O <=> 2 D-Glucose (R00306, EC 3.2.1.21). Catalysed by beta-glucosidase: FOH10_09905; beta-glucosidase: FOH10_14025, FOH10_14030.
* Cellodextrin => Cellobiose + D-Glucose. Cellodextrin + (n-2) H2O <=> (n-2) D-Glucose + Cellobiose (R02887, EC 3.2.1.21). Catalysed by beta-glucosidase: FOH10_09905; beta-glucosidase: FOH10_14025, FOH10_14030.
* Maltose => D-Glucose. Maltose + H2O <=> 2 D-Glucose (R00028, EC 3.2.1.20). Catalysed by alpha-glucosidase: FOH10_23160.
* Maltose => Maltose 6'-phosphate. Protein N(pi)-phospho-L-histidine + Maltose <=> Protein histidine + Maltose 6'-phosphate (R04111, EC 2.7.1.208). Catalysed by sugar PTS system EIIA component: FOH10_16745.
* Sucrose => D-Glucose + D-Fructose. Sucrose + H2O <=> D-Fructose + D-Glucose (R00801, EC 3.2.1.20). Catalysed by alpha-glucosidase: FOH10_23160.
* beta-D-Glucoside => D-Glucose. beta-D-Glucoside + H2O <=> D-Glucose + ROH (R03527, EC 3.2.1.21). Catalysed by beta-glucosidase: FOH10_09905; beta-glucosidase: FOH10_14025, FOH10_14030.

The pathway described above: Starch and sucrose metabolism - Nocardia otitidiscaviarum
KEGG pathway nod00500
Class: Metabolism > Carbohydrate metabolism

Modules complete in this genome:
* Glycogen biosynthesis, glucose-1P => glycogen/starch (M00854)
